A KEGG organism pathway
Organism: Chenopodium album (lamb's quarters)
Derived from the reference map by orthology, which does not show that the pathway is active here.
Only part of this genome's gene assignments is listed here.

Reactions:
- D-Glucose => D-Glucose 6-phosphate. ATP + D-Glucose <=> ADP + D-Glucose 6-phosphate (R00299, EC 2.7.1.1). Catalysed by hexokinase: LOC145558646 (145558646), LOC145558647 (145558647), LOC145560015 (145560015), LOC145575915 (145575915), LOC145579905 (145579905), LOC145587937 (145587937), LOC145587938 (145587938), LOC145588941 (145588941), LOC145590871 (145590871), LOC145603653 (145603653), LOC145610174 (145610174), LOC145614147 (145614147), LOC145619058 (145619058), LOC145620373 (145620373), LOC145621226 (145621226), LOC145628476 (145628476), LOC145635532 (145635532), LOC145640922 (145640922).

Name of this pathway: Neomycin, kanamycin and gentamicin biosynthesis - Chenopodium album (lamb's quarters)
KEGG pathway calb00524
Class: Metabolism > Biosynthesis of other secondary metabolites
